Starch biosynthesis in Physcomitrium patens

Class: Glycan biosynthesis. Proteins placed by automatic annotation (unreviewed entries).

Member: glucose-1-phosphate adenylyltransferase (EC 2.7.7.27). Genes: LOC112285008 (A9RD31), LOC112278228 (A9SGH8), LOC112288859 (A9TIM8), LOC112288026 (A9TWI2), LOC112295817 (A0A2K1IXQ1), LOC112294134 (A0A2K1J3V1), LOC112291420 (A0A2K1JHK7), LOC112289034 (A0A2K1JTM4), LOC112285109 (A0A2K1KCE1), LOC112284220 (A0A2K1KCK0), LOC112292056 (A0A2K1LAG2)
  alpha-D-glucose 1-phosphate + ATP + H(+) = ADP-alpha-D-glucose + diphosphate [RHEA:12120]
Member: starch synthase (EC 2.4.1.21). Genes: LOC112292261 (A9SQK4), LOC112274762 (A0A2K1IMG1), LOC112272683 (A0A2K1IXM2), Pp3c15_14210 (A0A2K1JD44), LOC112291574 (A0A2K1JIP0), LOC112289745 (A0A2K1JP87), LOC112289865 (A0A2K1JPM0), LOC112286373 (A0A2K1K394), LOC112286516 (A0A2K1K3A2), LOC112284587 (A0A2K1KCM7), LOC112278872 (A0A2K1L3G8), LOC112281308 (A0A2K1L7H6), Pp3c19_7712 (A0A7I4BSG4), LOC112274307 (A0A7I4C7M0)
  [(1->4)-alpha-D-glucosyl](n) + ADP-alpha-D-glucose = [(1->4)-alpha-D-glucosyl](n+1) + ADP + H(+) [RHEA:18189]
Other members. Genes: LOC112278354 (A0A2K1IAD8), LOC112273956 (A0A2K1IQI9), Pp3c21_6820 (A0A2K1IQY5), LOC112295463 (A0A2K1J1T7), LOC112293521 (A0A2K1J8F9), LOC112282708 (A0A2K1KIZ9), LOC112284662 (A0A2K1L6J0)
